TOMM6
Organism: Homo sapiens
Evidence: text mining, prediction, high-throughput screens or automatic expansion of pathway diagrams; not curated as such by hand
Identifier: Q96B49
Protein name: Mitochondrial import receptor subunit TOM6 homolog

Text-mined or predicted regulation:
- Transcription factors without a cited paper, each regulates transcription of TOMM6: CTCF, CTCFL, PAX5, RAD21 [ENCODE-proximal]; TGIF2 [ReMap, DoRothEA confidence D]

Intercellular roles and location: intracellular, transmembrane